EMBL GEMs Clostridium amylolyticum DSM 21864, a genome-scale metabolic model of Clostridium amylolyticum DSM 21864: subsystems with one or two reactions
The model file names no subsystems; reactions are grouped by the subsystem or pathway that their identifiers have in BiGG, VMH, KEGG or MetaCyc, so a group may be only a fragment of its pathway.

Ubiquinone and other terpenoid-quinone biosynthesis
1. 2 succinyl 6 hydroxy 2 4 cyclohexadiene 1 carboxylate synthase, EC 2.2.1.9, 2.5.1.64, 4.1.1.71
   2-Oxoglutarate + H+ + Isochorismate -> 2-Succinyl-6-hydroxy-2,4-cyclohexadiene-1-carboxylate + CO2 + Pyruvate  (cytosol)

Benzoate degradation
1. 3-oxoadipyl-CoA thiolase, EC 2.3.1.174
   CoA + 3-Oxoadipyl-CoA -> Acetyl-CoA + Succinyl-CoA  (cytosol)
   Genes: WP_073003784.1

Lipids
1. Acetyl CoA C acyltransferase  decanoyl CoA, EC 2.3.1.16
   Acetyl-CoA + Decanoyl CoA <-> 3-Oxododecanoyl-CoA + CoA  (cytosol)
2. Acyl CoA dehydrogenase  decanoyl CoA, EC 1.1.1, 1.3.99.3
   NAD+ + Decanoyl CoA <-> Trans-Dec-2-enoyl-CoA + H+ + NADH  (cytosol)
   Genes: WP_073007554.1 or WP_073009271.1

Fatty Acid Degradation
1. Acyl-CoA dehydrogenase (butanoyl-CoA), EC 1.3.99.2
   Crotonoyl-CoA + H+ + NADH -> Butanoyl-CoA + NAD+  (cytosol)
   Genes: WP_073007554.1 or WP_073009271.1
2. Acyl-CoA dehydrogenase (hexanoyl-CoA), EC 1.3.1.44
   H+ + Trans-Hex-2-enoyl-CoA + NADH -> Hexanoyl-CoA (n-C6:0CoA) + NAD+  (cytosol)
   Genes: WP_073007554.1 or WP_073009271.1

Riboflavin metabolism
1. ACP1 FMN, EC 3.1.3.2
   FMN + H2O -> Phosphate + Riboflavin  (cytosol)
   Genes: WP_073004610.1

Vitamins & Cofactor Biosynthesis
1. [acyl-carrier-protein] phosphodiesterase, EC 3.1.4.14
   Acyl carrier protein + H2O -> Apoprotein + H+ + Pantetheine 4'-phosphate  (cytosol)
   Genes: WP_073007921.1

Vitamins and Cofactor Biosynthesis
1. Acyl Carrier Protein Synthase, EC 3.6.1.-
   CoA + H2O -> 2 H+ + Pantetheine 4'-phosphate + Adenosine 3',5'-bisphosphate  (cytosol)
   Genes: WP_083599968.1

Thiamine metabolism
1. 4 amino 5 hydroxymethyl 2 methylpyrimidine synthetase
   5-amino-1-(5-phospho-D-ribosyl)imidazole + 2 H+ -> 4-Amino-5-hydroxymethyl-2-methylpyrimidine + Glycolaldehyde + Phosphate  (cytosol)
2. Thiaminase, EC 3.5.99.2
   H2O + Thiamin -> 4-Amino-5-hydroxymethyl-2-methylpyrimidine + 4-Methyl-5-(2-hydroxyethyl)-thiazole + H+  (cytosol)
   Genes: WP_073012032.1

IMP Biosynthesis
1. Phosphoribosylaminoimidazole carboxylase, EC 4.1.1.21
   5-amino-1-(5-phospho-D-ribosyl)imidazole + CO2 <-> 5-amino-1-(5-phospho-D-ribosyl)imidazole-4-carboxylate + H+  (cytosol)
   Genes: WP_073008064.1

Tryptophan metabolism
1. Aldehyde dehydrogenase (indole-3-acetaldehyde, NAD), EC 1.2.1.3
   H2O + NAD+ + Indole 3 acetaldehyde -> 2 H+ + NADH + Indole 3 acetate  (cytosol)
   Genes: WP_073007741.1
2. Tryptophan transaminase, EC 2.6.1.27
   2-Oxoglutarate + L-Tryptophan <-> L-Glutamate + Indolepyruvate  (cytosol)
   Genes: WP_073004962.1 or WP_073006888.1 or WP_073009578.1 or WP_073011995.1

Starch metabolism
1. Amylose hydrolysis by alpha-1,4-amylase
   199 H2O + Amylose (n=300 repeat units, alpha-1,4-glc) -> 100 D-Glucose + 100 Maltose  (extracellular space)
   Genes: WP_073011276.1

Urea cycle/amino group metabolism
1. Arginase, EC 3.5.3.1
   L-Arginine + H2O -> Ornithine + Urea  (cytosol)
   Genes: WP_073009712.1

ARG transport
1. Arginine/ornithine antiporter
   Ornithine [cytosol] + L-Arginine [extracellular space] <-> L-Arginine [cytosol] + Ornithine [extracellular space]
   Genes: WP_073012367.1

Alternate Carbon and Nitrogen source, Amines and Polyamines Metabolism
1. Betaine-aldehyde dehydrogenase, EC 1.2.1.8
   Betaine aldehyde + H2O + NADP+ -> Glycine betaine + 2 H+ + NADPH  (cytosol)
2. CHOLINE-SULFATASE-RXN, EC 3.1.6.6
   H2O + Choline sulfate -> Choline + H+ + Sulfate  (cytosol)
   Genes: WP_073010260.1

Aromatic Compound degradation
1. Benzaldehyde dehydrogenase, EC 1.2.1.29
   H2O + NAD+ + Benzaldehyde -> 2 H+ + NADH + Benzoate  (cytosol)
   Genes: WP_073009039.1
2. VNDH 2, EC 1.2.1.64
   H2O + NAD+ + 4-Hydroxybenzaldehyde -> 4-Hydroxybenzoate + 2 H+ + NADH  (cytosol)
   Genes: WP_073009039.1

Cellulose Metabolism
1. Cellobiose phosphorylase, EC 2.4.1.20
   Phosphate + Cellobiose <-> D-Glucose 1-phosphate + D-Glucose  (cytosol)
   Genes: WP_073008683.1

Other function
1. Choline dehydrogenase  FAD dependent, EC 1.1.99.1
   Choline + FAD -> Betaine aldehyde + FADH2  (cytosol)
   Genes: WP_073011484.1

cyanophycin metabolism
1. Cyanophycinase
   2 H2O + Cyanophycin (multi-Larginyl-poli [L--aspartic acid]) polimer (n+2) -> L-Arginine + L-Aspartate + Cyanophycin (multi-Larginyl-poli [L--aspartic acid]) polimer (n)  (cytosol)
   Genes: WP_073005060.1
2. Cyanophycin sinthetase
   L-Arginine + L-Aspartate + 2 ATP + Cyanophycin (multi-Larginyl-poli [L--aspartic acid]) polimer (n) -> 2 ADP + 2 H+ + 2 Phosphate + Cyanophycin (multi-Larginyl-poli [L--aspartic acid]) polimer (n+2)  (cytosol)
   Genes: WP_073003763.1

Membrane bioenergetics
1. Menauinol oxidase  72 protons
   4 H+ [cytosol] + 0.5 O2 [cytosol] + Menaquinol 7 [cytosol] -> H2O [cytosol] + 4 H+ [extracellular space] + Menaquinone 7 [cytosol]
2. NADH dehydrogenase  Menaquinone 7  no proton
   H+ + NADH + Menaquinone 7 -> NAD+ + Menaquinol 7  (cytosol)
   Genes: WP_073003740.1

Secondary transporters
1. 2-dehydro-3-deoxy-D-gluconate transport via proton symport, reversible
   2-Dehydro-3-deoxy-D-gluconate [extracellular space] + H+ [extracellular space] <-> 2-Dehydro-3-deoxy-D-gluconate [cytosol] + H+ [cytosol]

Fatty Acid Metabolism
1. FAO10
   ATP + 9 CoA + 7 FAD + 8 H2O + 8 NAD+ + Octadecenoate (n-C18:1) -> 9 Acetyl-CoA + AMP + 7 FADH2 + 8 H+ + 8 NADH + Diphosphate  (cytosol)
2. Fatty acid oxidation (n-C16:0)
   ATP + 8 CoA + 7 FAD + 7 H2O + Hexadecanoate (n-C16:0) + 7 NAD+ -> 8 Acetyl-CoA + AMP + 7 FADH2 + 7 H+ + 7 NADH + Diphosphate  (cytosol)

Fructose and mannose metabolism
1. D Fructose 1 phosphate D glyceraldehyde 3 phosphate lyase, EC 4.1.2.13
   D-Fructose 1-phosphate <-> Dihydroxyacetone phosphate + D-Glyceraldehyde  (cytosol)
   Genes: WP_073011471.1
2. Mannose 1 phosphate guanylyltransferase, EC 2.7.7.13
   GTP + H+ + D-Mannose 1-phosphate -> GDP-D-mannose + Diphosphate  (cytosol)
   Genes: WP_073006610.1 or WP_073010712.1

Glycine, serine and threonine metabolism
1. Glycine-cleavage complex, EC 1.4.4.2
   Glycine + H+ + Lipoylprotein -> CO2 + S Aminomethyldihydrolipoylprotein  (cytosol)
   Genes: WP_073008073.1 and WP_073008076.1 and WP_073008079.1 and WP_073008082.1

One carbon pool by folate
1. Glycine cleavage complex, EC 2.1.2.10
   5,6,7,8-Tetrahydrofolate + S Aminomethyldihydrolipoylprotein -> 5,10-Methylenetetrahydrofolate + Ammonium + Dihydrolipolprotein  (cytosol)
   Genes: WP_073008085.1

Glucan Metabolism
1. Glucan hydrolysis by beta-1,4- and beta-1,3 glucosidase
   3 H2O + Beta-1,3/1,4-glucan (Barley, n=4, Glc beta1->3,4 Glc) -> 4 D-Glucose  (cytosol)
   Genes: WP_083599730.1
2. Glucan hydrolysis by beta-1,4- and beta-1,3 glucosidase
   5 H2O + Beta-1,3/1,4-glucan (Barley, n=6, Glc beta1->3,4 Glc) -> 6 D-Glucose  (cytosol)
   Genes: WP_083599730.1

Glyoxylate Metabolism
1. Glyoxalate carboligase, EC 4.1.1.47
   2 Glyoxylate + H+ -> 2-Hydroxy-3-oxopropanoate + CO2  (cytosol)
2. Glycerate kinase, EC 2.7.1.31
   ATP + (R)-Glycerate -> 3-Phospho-D-glycerate + ADP + H+  (cytosol)
   Genes: WP_073010836.1

Glycogen Metabolism
1. Glycogen hydrolysis by samylases
   1124 H2O + Glycogen (n=1500 repeat units) (glc alpha 1,4/6 glc) -> 750 D-Glucose + 375 Maltose  (extracellular space)
   Genes: WP_073011276.1

Glyoxylate and dicarboxylate metabolism
1. Glycolate oxidase, EC 1.1.3.15
   Glycolate + O2 -> Glyoxylate + Hydrogen peroxide  (cytosol)
   Genes: WP_073005743.1

Methylglyoxal Metabolism
1. Hydroxyacylglutathione hydrolase, EC 3.1.2.6
   H2O + (R)-S-Lactoylglutathione -> Reduced glutathione + H+ + D-Lactate  (cytosol)
   Genes: WP_073004007.1 or WP_073004660.1
2. Methylglyoxal synthase, EC 4.2.3.3
   Dihydroxyacetone phosphate -> Methylglyoxal + Phosphate  (cytosol)
   Genes: WP_073003849.1 or WP_073011912.1 (can also be spontaneous)

Calvin cycle/Pentose phosphate pathway
1. Glyoxalase I; Ni-dependent, EC 4.4.1.5
   (R)-S-Lactoylglutathione <-> Reduced glutathione + Methylglyoxal  (cytosol)

Glutathione metabolism
1. Glutathione peridoxase, EC 1.11.1.9
   2 Reduced glutathione + Hydrogen peroxide -> Oxidized glutathione + 2 H2O  (cytosol)
   Genes: WP_073004256.1

Nitrite metabolism
1. Hydroxylamine reductase, EC 1.7.99.1
   2 H+ + NADH + Hydroxylamine -> H2O + NAD+ + Ammonium  (cytosol)
   Genes: WP_083599916.1

Channel-type facilitator
1. Potassium transport out via proton antiport
   Potassium [cytosol] + H+ [extracellular space] -> H+ [cytosol] + Potassium [extracellular space]
   Genes: WP_073005128.1 or WP_083599751.1

Laminarine Metabolism
1. Laminaribiase
   H2O + Laminaribiose -> 2 D-Glucose  (cytosol)
   Genes: WP_083599730.1

Wood Ljungadhl Pathway
1. 5,10-methylenetetrahydrofolate reductase (Ferredoxin) Electron bifurcating
   H+ + 5,10-Methylenetetrahydrofolate + 2 NADH + Ferredoxin (oxidized form 4:2) <-> 5-Methyltetrahydrofolate + 2 NAD+ + Ferredoxin (reduced form 4:2)  (cytosol)

Nicotinate and nicotinamide metabolism
1. NAPRTase, EC 2.4.2.11
   H+ + Nicotinate + 5-Phospho-alpha-D-ribose 1-diphosphate -> Nicotinate D-ribonucleotide + Diphosphate  (cytosol)
   Genes: WP_073011208.1

Purine metabolism
1. Nucleoside diphosphate kinase  ATPIDP, EC 2.7.4.6
   ATP + IDP -> ADP + ITP  (cytosol)
   Genes: WP_073010865.1

Biomass and maintenance functions
1. Nucleoside-triphosphatase (ATP), EC 3.6.4.9
   ATP + H2O -> ADP + H+ + Phosphate  (cytosol)
   Genes: WP_073004212.1 or WP_073004527.1 or WP_073004822.1 or WP_073005837.1 or WP_073008698.1
2. ATP maintenance requirement, EC 3.6.1.15, 3.6.1.3, 3.6.1.5
   ATP + H2O -> ADP + H+ + Phosphate  (cytosol)
   Genes: none (spontaneous)

Nitrate Reduction Pathway
1. Nitrite Reductase (hydroxylamine forming)
   5 H+ + Nitrite + 2 Ferredoxin (reduced form 4:2) -> H2O + 2 Ferredoxin (oxidized form 4:2) + Hydroxylamine  (cytosol)

Folate biosynthesis
1. PABB, EC 2.6.1.85
   Chorismate + Ammonium -> 4-amino-4-deoxychorismate + H2O  (cytosol)

Aromatic Acid Breakdown
1. Phenylacetic acid transport via outer membrane porin
   Phenylacetic acid [extracellular space] <-> Phenylacetic acid [periplasm]
   Genes: WP_073006499.1

Propanoate metabolism
1. Propionyl-CoA carboxylase, EC 6.4.1.3
   ATP + Bicarbonate + Propanoyl-CoA -> ADP + H+ + (S)-Methylmalonyl-CoA + Phosphate  (cytosol)
   Genes: WP_073010021.1 or (WP_073010015.1 and WP_073010021.1)

Raffinose Metabolism
1. Raffinose hydrolyzing enzyme, EC 3.2.1.26
   H2O + Raffinose -> D-Fructose + Melibiose  (cytosol)
   Genes: WP_073006345.1

Glycogen and sucrose metabolism
1. Sucrose phosphate synthase, EC 2.4.1.14
   D-Fructose 6-phosphate + UDPglucose -> H+ + Sucrose 6-phosphate + UDP  (cytosol)
   Genes: WP_073003754.1

Lipopolysaccharide biosynthesis
1. DTDP-4-dehydrorhamnose reductase, EC 1.1.1.133
   DTDP-L-rhamnose + NADP+ <-> DTDP-4-dehydro-6-deoxy-L-mannose + H+ + NADPH  (cytosol)
   Genes: WP_083600005.1

Cofactor and Prosthetic Group Metabolism
1. Hydrogen peroxide reductase (thioredoxin), EC 1.11.1.16
   Hydrogen peroxide + Reduced thioredoxin -> 2 H2O + Oxidized thioredoxin  (cytosol)
   Genes: WP_073007029.1 and WP_073010831.1

ATP-driven transport
1. L-threonine transport via ABC system
   ATP [cytosol] + H2O [cytosol] + L-Threonine [extracellular space] -> ADP [cytosol] + H+ [cytosol] + Phosphate [cytosol] + L-Threonine [cytosol]
   Genes: WP_073007294.1 and WP_073007297.1 and WP_073007300.1 and WP_073007303.1 and WP_083599886.1

Sulfur metabolism
1. Thiosulfate Reductase, EC 2.8.1.3
   2 Reduced glutathione + Thiosulfate <-> Oxidized glutathione + Hydrogen sulfide + Sulfite  (cytosol)

Aminosugar metabolism
1. UDP-N-acetyl-D-glucosamine 2-epimerase (Hydrolysis), EC 5.1.3.7
   H2O + UDP-N-acetyl-D-glucosamine -> N-Acetyl-D-mannosamine + H+ + UDP  (cytosol)
   Genes: WP_073003783.1 or WP_073010668.1

Xylan Metabolism
1. Exo-xylosidase
   2 H2O + Xylotriose <-> 3 D-Xylose  (cytosol)
   Genes: WP_083599730.1
2. Exo-xylosidase
   H2O + Xylobiose <-> 2 D-Xylose  (cytosol)
   Genes: WP_083599730.1